Pathway: Glycine, serine and threonine metabolism - Helicobacter cinaedi PAGU611
KEGG pathway hcp00260
Organism: Helicobacter cinaedi PAGU611 (Prokaryotes > Bacteria > Campylobacterota > Helicobacter)
Genes are placed on KEGG's reference pathway by orthology. The organism may not use every step.
Class: Metabolism > Amino acid metabolism

Threonine biosynthesis, aspartate => homoserine => threonine (module M00018, complete in this genome)
Step 1: L-Aspartate => 4-Phospho-L-aspartate. ATP + L-Aspartate <=> ADP + 4-Phospho-L-aspartate (R00480, EC 2.7.2.4). Catalysed by aspartate kinase: lysC (HCN_0278).
Step 2: 4-Phospho-L-aspartate => L-Aspartate 4-semialdehyde. L-Aspartate 4-semialdehyde + Orthophosphate + NADP+ <=> 4-Phospho-L-aspartate + NADPH + H+ (R02291, EC 1.2.1.11). Catalysed by aspartate-semialdehyde dehydrogenase: asd (HCN_0909).
Step 3: L-Aspartate 4-semialdehyde <=> L-Homoserine. L-Homoserine + NAD+ <=> L-Aspartate 4-semialdehyde + NADH + H+ (R01773, EC 1.1.1.3). Catalysed by homoserine dehydrogenase: hom (HCN_1004). Alternatively: L-Homoserine + NADP+ <=> L-Aspartate 4-semialdehyde + NADPH + H+ (R01775, EC 1.1.1.3). Catalysed by homoserine dehydrogenase: hom.
Step 4: L-Homoserine => O-Phospho-L-homoserine. ATP + L-Homoserine <=> ADP + O-Phospho-L-homoserine (R01771, EC 2.7.1.39). Catalysed by homoserine kinase: thrB (HCN_0082).
Step 5: O-Phospho-L-homoserine => L-Threonine. O-Phospho-L-homoserine + H2O <=> L-Threonine + Orthophosphate (R01466, EC 4.2.3.1). Catalysed by threonine synthase: thrC (HCN_0398).

Serine biosynthesis, glycerate-3P => serine (module M00020, partly present)
Step 1: 3-Phospho-D-glycerate <=> 3-Phosphonooxypyruvate. 3-Phospho-D-glycerate + NAD+ <=> 3-Phosphonooxypyruvate + NADH + H+ (R01513, EC 1.1.1.95). Catalysed by D-3-phosphoglycerate dehydrogenase / 2-oxoglutarate reductase: serA (HCN_1271).
Step 2: 3-Phosphonooxypyruvate <=> O-Phospho-L-serine. Reaction R04173. No gene is listed for this step.
Step 3: O-Phospho-L-serine => L-Serine. O-Phospho-L-serine + H2O <=> L-Serine + Orthophosphate (R00582, EC 3.1.3.3). Catalysed by phosphoserine phosphatase: serB (HCN_1806).

Further reactions
- Glycine <=> L-Serine. 5,10-Methylenetetrahydrofolate + Glycine + H2O <=> Tetrahydrofolate + L-Serine (R00945, EC 2.1.2.1). Catalysed by glycine hydroxymethyltransferase: glyA (HCN_0859).
- L-Serine => Pyruvate. L-Serine <=> Pyruvate + Ammonia (R00220, EC 4.3.1.17, 4.3.1.19). Catalysed by L-serine dehydratase: HCN_1276; threonine dehydratase: cysK (HCN_1775).
- L-Allothreonine => L-2-Amino-3-oxobutanoic acid. L-Allothreonine + NADP+ <=> L-2-Amino-3-oxobutanoic acid + NADPH + H+ (R10851, EC 1.1.1.381). Catalysed by 3-hydroxy acid dehydrogenase / malonic semialdehyde reductase: HCN_1594.
- L-Threonine => 2-Oxobutanoate. L-Threonine <=> 2-Oxobutanoate + Ammonia (R00996, EC 4.3.1.19). Catalysed by threonine dehydratase: cysK.
- L-Serine => Phosphatidylserine. CDP-diacylglycerol + L-Serine <=> CMP + Phosphatidylserine (R01800, EC 2.7.8.8). Catalysed by CDP-diacylglycerol---serine O-phosphatidyltransferase: pssA (HCN_0342).
- L-Serine => L-Tryptophan. L-Serine + Indoleglycerol phosphate <=> L-Tryptophan + D-Glyceraldehyde 3-phosphate + H2O (R02722, EC 4.2.1.20). Catalysed by tryptophan synthase alpha chain: trpA (HCN_1046); tryptophan synthase beta chain: trpB (HCN_1045).
- 2-Phospho-D-glycerate <=> 3-Phospho-D-glycerate (R01518, EC 5.4.2.12). Catalysed by 2,3-bisphosphoglycerate-independent phosphoglycerate mutase: pgm (HCN_0038).

Modules complete in this genome
- Threonine biosynthesis, aspartate => homoserine => threonine (M00018)
